EMBL GEMs Sphingopyxis granuli TFA, a genome-scale metabolic model of Sphingopyxis granuli TFA: subsystems with one or two reactions
The model file names no subsystems; reactions are grouped by the subsystem or pathway that their identifiers have in BiGG, VMH, KEGG or MetaCyc, so a group may be only a fragment of its pathway.

Benzoate degradation
1. 3-oxoadipyl-CoA thiolase (3OXCOAT), EC 2.3.1.174
   CoA + 3-Oxoadipyl-CoA → Acetyl-CoA + Succinyl-CoA  (cytosol)
   Genes: WP_021244044.1 or WP_067184616.1 or WP_067185007.1

Vitamins & Cofactor Biosynthesis
1. [acyl-carrier-protein] phosphodiesterase (ACPpds), EC 3.1.4.14
   Acyl carrier protein + H2O → Apoprotein + H+ + Pantetheine 4'-phosphate  (cytosol)
   Genes: WP_082737252.1

Propanoate metabolism
1. Acetyl-CoA synthase (propionate) (ACS2), EC 6.2.1.17
   ATP + CoA + Propionate (n-C3:0) → AMP + Propanoyl-CoA + Diphosphate  (cytosol)
   Genes: WP_067182461.1
2. (S)-Methylmalonate semialdehyde:NAD+ oxidoreductase (CoA-propanoylating) (MMTSAO), EC 1.2.1.27
   CoA + NAD+ + (S)-Methylmalonate semialdehyde → CO2 + NADH + Propanoyl-CoA  (cytosol)

Nucleotides
1. Adenylate kinase (d form) (ADKd)
   DAMP + DATP ⇌ 2 DADP  (cytosol)
   Genes: WP_067108722.1
2. Sulfate adenylyltransferase (SADT), EC 2.7.7.4
   ATP + H+ + Sulfate → Adenosine 5'-phosphosulfate + Diphosphate  (cytosol)
   Genes: WP_067109884.1 and WP_067183796.1

Coenzymes and prosthetic groups
1. 4 amino 5 hydroxymethyl 2 methylpyrimidine synthetase (AHMMPS_1)
   5-amino-1-(5-phospho-D-ribosyl)imidazole + H2O → 4-Amino-5-hydroxymethyl-2-methylpyrimidine + Glycolaldehyde + 0.5 O2 + Phosphate  (cytosol)
   Genes: WP_067107320.1

IMP Biosynthesis
1. Phosphoribosylaminoimidazole carboxylase (AIRCr), EC 4.1.1.21
   5-amino-1-(5-phospho-D-ribosyl)imidazole + CO2 ⇌ 5-amino-1-(5-phospho-D-ribosyl)imidazole-4-carboxylate + H+  (cytosol)
   Genes: WP_067186339.1 and WP_067186341.1

Glycerolipid metabolism
1. Alcohol dehydrogenase  glycerol  NADP (ALCD19y), EC 1.1.1.72
   D-Glyceraldehyde + H+ + NADPH → Glycerol + NADP+  (cytosol)
   Genes: WP_067181103.1 or WP_067183453.1
2. D-Glyceraldehyde dehydrogenase (GLYALDDr), EC 1.2.1.3
   D-Glyceraldehyde + H2O + NAD+ → (R)-Glycerate + 2 H+ + NADH  (cytosol)
   Genes: WP_067181594.1

Redox Metabolism
1. Aldehyde dehydrogenase  formaldehyde  NAD (ALDD1), EC 1.2.1.46
   Formaldehyde + H2O + NAD+ → Formate + 2 H+ + NADH  (cytosol)
   Genes: WP_067181594.1 or WP_067185842.1

Glycine, serine and threonine metabolism
1. Betaine-aldehyde dehydrogenase (BETALDHx), EC 1.2.1.8
   Betaine aldehyde + H2O + NAD+ → Glycine betaine + 2 H+ + NADH  (cytosol)
   Genes: WP_067181304.1 or WP_067187096.1

Alternate Carbon and Nitrogen source, Amines and Polyamines Metabolism
1. Betaine-aldehyde dehydrogenase (BETALDHy), EC 1.2.1.8
   Betaine aldehyde + H2O + NADP+ → Glycine betaine + 2 H+ + NADPH  (cytosol)
   Genes: WP_067181304.1
2. CHOLINE-SULFATASE-RXN (CHOLSH), EC 3.1.6.6
   H2O + Choline sulfate → Choline + H+ + Sulfate  (cytosol)
   Genes: WP_067180350.1

Starch and sucrose metabolism
1. Beta-glucosidase (BGLA), EC 3.2.1.74
   H2O + Cellobiose → 2 D-Glucose  (cytosol)
   Genes: WP_067182473.1

Cellulose Metabolism
1. Cellobiose phosphorylase (CEPA), EC 2.4.1.20
   Phosphate + Cellobiose ⇌ D-Glucose 1-phosphate + D-Glucose  (cytosol)
   Genes: WP_030090319.1

Other Amino Acid Metabolism
1. Choline dehydrogenase (CHOLD), EC 1.1.1.1
   Choline + NAD+ → Betaine aldehyde + H+ + NADH  (cytosol)
   Genes: WP_067181300.1
2. G glutamyltransferase (GTMLT), EC 2.3.2.2
   L-Alanine + Reduced glutathione → Cys-Gly + 5 L Glutamyl L alanine  (cytosol)
   Genes: WP_067185675.1 and WP_067186959.1

Putative Transporters
1. Cyanate transport via proton symport (CYNTt2)
   Cyanate [extracellular space] + H+ [extracellular space] → Cyanate [cytosol] + H+ [cytosol]
   Genes: WP_067184460.1
2. 3-phenylpropionate transport via proton symport, reversible (PPPNt2r)
   H+ [extracellular space] + Phenylpropanoate [extracellular space] ⇌ H+ [cytosol] + Phenylpropanoate [cytosol]

Purine metabolism
1. Deoxyadenosine kinase (DADNK), EC 2.7.1.76
   ATP + Deoxyadenosine → ADP + DAMP + H+  (cytosol)
2. Nucleoside diphosphate kinase  ATPIDP (NDPK9), EC 2.7.4.6
   ATP + IDP → ADP + ITP  (cytosol)

Pyrimidine metabolism
1. DCTP deaminase (DCTPD2), EC 3.5.4.13
   CTP + H+ + H2O → Ammonium + UTP  (cytosol)
   Genes: WP_053555724.1 or WP_067109979.1

Folate biosynthesis
1. Dihydroneopterin aldolase (DHNPA_1)
   Dihydroneopterin → Glycolaldehyde + 2 Amino 4 hydroxy 6 hydroxymethyl 7 8 dihydropteridine  (cytosol)
2. Dihydropteroate synthase (DHPS)
   4-Aminobenzoate + 2 Amino 4 hydroxy 6 hydroxymethyl 7 8 dihydropteridine → Dihydropteroate + H2O  (cytosol)
   Genes: WP_067183408.1

Riboflavin metabolism
1. GTP cyclohydrolase II (GTPCII)
   GTP + 3 H2O → Formate + 2 H+ + Diphosphate + 2 5 Diamino 6 hydroxy 4 5 phosphoribosylamino pyrimidine  (cytosol)
   Genes: WP_067180267.1 or WP_067185449.1 or WP_067186330.1
2. Diaminohydroxyphosphoribosylaminopyrimidine deaminase (DHPPDA)
   H+ + H2O + 2 5 Diamino 6 hydroxy 4 5 phosphoribosylamino pyrimidine → 5-Amino-6-(5'-phosphoribosylamino)uracil + Ammonium  (cytosol)
   Genes: WP_067186809.1

Fatty Acid Metabolism
1. FAS200
   3 H+ + Malonyl-CoA + 2 NADPH + Octadecanoate (n-C18:0) → CO2 + CoA + H2O + 2 NADP+ + Arachidic acid  (cytosol)

Fatty acid synthesis
1. Fatty acid biosynthesis (n-C20:0) (FASC200ACP)
   3 H+ + Malonyl-[acyl-carrier protein] + 2 NADPH + Octadecanoyl-ACP (n-C18:0ACP) → Acyl carrier protein + CO2 + H2O + 2 NADP+ + Eicosanoyl-ACP (n-C20:0)  (cytosol)

Methane metabolism
1. Formate dehydrogenase (FDH), EC 1.2.1.2
   Formate + NAD+ → CO2 + NADH  (cytosol)
   Genes: WP_067186437.1 and WP_082737382.1

Respiratory chain
1. FRDO, EC 1.18.1.2
   NADP+ + Reduced ferredoxin ⇌ H+ + NADPH + Oxidized ferredoxin  (cytosol)
   Genes: WP_067109946.1 and WP_067183838.1

Galactose metabolism
1. Beta-glucuronidase (tryptophanyl) (GLCAASE3)
   H2O + Tryptophanyl-beta-D-glucuronide → D-Glucuronate + H+ + L-Tryptophan  (cytosol)
2. Glucuronosyltransferase (tryptophanyl) (GLCURT)
   L-Tryptophan + UDP-D-glucuronate ⇌ UDP + Tryptophanyl-beta-D-glucuronide  (cytosol)

Glucan Metabolism
1. Glucan hydrolysis by beta-1,4- and beta-1,3 glucosidase (GLS)
   3 H2O + Beta-1,3/1,4-glucan (Barley, n=4, Glc beta1->3,4 Glc) → 4 D-Glucose  (cytosol)
   Genes: WP_067182473.1
2. Glucan hydrolysis by beta-1,4- and beta-1,3 glucosidase (GLS2)
   5 H2O + Beta-1,3/1,4-glucan (Barley, n=6, Glc beta1->3,4 Glc) → 6 D-Glucose  (cytosol)
   Genes: WP_067182473.1

Glyoxylate and dicarboxylate metabolism
1. Glycolate oxidase (GLYCTO1), EC 1.1.3.15
   Glycolate + O2 → Glyoxylate + Hydrogen peroxide  (cytosol)
2. Glyoxylate oxidase (GLXO1)
   Glyoxylate + H2O + NAD+ → 2 H+ + NADH + Oxalate  (cytosol)
   Genes: WP_067181594.1

Glyoxylate Metabolism
1. Glycerate kinase (GLYCK), EC 2.7.1.31
   ATP + (R)-Glycerate → 3-Phospho-D-glycerate + ADP + H+  (cytosol)

Glutathione metabolism
1. Glutathione peridoxase (GTHPi), EC 1.11.1.9
   2 Reduced glutathione + Hydrogen peroxide → Oxidized glutathione + 2 H2O  (cytosol)
   Genes: WP_067183116.1
2. 5-Oxoproline amidohydrolase (ATP-hydrolysing) (ir) (OPAH), EC 3.5.2.9
   ATP + 2 H2O + 5-Oxoproline → ADP + L-Glutamate + H+ + Phosphate  (cytosol)
   Genes: WP_067185786.1

Channel-type facilitator
1. Potassium transport out via proton antiport (Kt3r)
   Potassium [cytosol] + H+ [extracellular space] → H+ [cytosol] + Potassium [extracellular space]
   Genes: WP_067106205.1 or WP_067106304.1 or WP_067182483.1 or WP_067182487.1

Laminarine Metabolism
1. Laminaribiase (LMN2)
   H2O + Laminaribiose → 2 D-Glucose  (cytosol)
   Genes: WP_067182473.1

Polyprenyl Metabolism
1. 2C-methyl-D-erythritol 2,4 cyclodiphosphate dehydratase (MECDPDH)
   2-C-methyl-D-erythritol 2,4-cyclodiphosphate + H+ → 1-hydroxy-2-methyl-2-(E)-butenyl 4-diphosphate + H2O  (cytosol)
   Genes: WP_067181490.1

Inositol phosphate metabolism
1. Myo Inositol 1 phosphate synthase (MI1PS), EC 5.5.1.4
   D-Glucose 6-phosphate → 1D-myo-Inositol 1-phosphate  (cytosol)
   Genes: WP_067185902.1

1 2 Propanediol Catabolism
1. Methylmalonate-semialdehyde dehydrogenase (propanol) (MMSAD2), EC 1.2.1.87
   CoA + NAD+ + Propanal ⇌ H+ + NADH + Propanoyl-CoA  (cytosol)
   Genes: WP_067186500.1

Inositol Metabolism
1. Methylmalonate-semialdehyde dehydrogenase (malonic semialdehyde) (MMSAD3), EC 1.2.1.27
   CoA + Malonate semialdehyde + NAD+ → Acetyl-CoA + CO2 + NADH  (cytosol)
   Genes: WP_067186500.1

Sulfur metabolism
1. Metanesulfonate reductase  NADPH2 (MSULR), EC 1.8.2.2
   3 H2O + 3 NADP+ + Methanethiol ⇌ 4 H+ + Methanesulfonate + 3 NADPH  (cytosol)
2. Sulfite reductase (NADPH2) (SULRi), EC 1.8.1.2
   5 H+ + 3 NADPH + Sulfite → 3 H2O + Hydrogen sulfide + 3 NADP+  (cytosol)
   Genes: WP_067184059.1 and WP_067187186.1

Membrane bioenergetics
1. NADH dehydrogenase  Menaquinone 7  no proton (NADH4)
   H+ + NADH + Menaquinone 7 → NAD+ + Menaquinol 7  (cytosol)
   Genes: WP_067111341.1
2. Nitrate reductase (NTR3B)
   2 H+ [cytosol] + Nitrate [cytosol] + Menaquinol 7 [cytosol] → H2O [cytosol] + Nitrite [cytosol] + 2 H+ [extracellular space] + Menaquinone 7 [cytosol]

NAD Metabolism
1. Nicotinate-mononucleotide adenylyltransferase (NADS2), EC 6.3.5.1
   ATP + Deamino-NAD+ + L-Glutamine + H2O → AMP + L-Glutamate + H+ + NAD+ + Diphosphate  (cytosol)
   Genes: WP_067180193.1

Other
1. Ammomnium proton dissociation (NH3c)
   H+ + Ammonia ⇌ Ammonium  (cytosol)
   Genes: none (spontaneous)

Biomass and maintenance functions
1. Nucleoside-triphosphatase (ATP) (NTP1), EC 3.6.4.9
   ATP + H2O → ADP + H+ + Phosphate  (cytosol)
   Genes: WP_067183295.1 or WP_067186222.1
2. ATP maintenance requirement (ATPM), EC 3.6.1.15, 3.6.1.3, 3.6.1.5
   ATP + H2O → ADP + H+ + Phosphate  (cytosol)
   Genes: none (spontaneous)

Respiration
1. Polyphosphate kinase (PPK2r)
   ATP + Diphosphate → ADP + Inorganic triphosphate  (cytosol)
   Genes: WP_067184908.1 or WP_082737290.1
2. Polyphosphate kinase (PPKr)
   ATP + Phosphate → ADP + Diphosphate  (cytosol)
   Genes: WP_067184908.1

Vitamin B6 metabolism
1. Pyridoxine oxidase (PYDXNO), EC 1.4.3.5
   O2 + Pyridoxine → Hydrogen peroxide + Pyridoxal  (cytosol)
   Genes: WP_082737432.1

Secondary transporters
1. D sorbitol transport in via proton symport (SBTt2)
   H+ [extracellular space] + D-Sorbitol [extracellular space] → H+ [cytosol] + D-Sorbitol [cytosol]
   Genes: WP_067182476.1

Cofactor Metabolism
1. SHCHCS
   Isochorismate + Succinic semialdehyde → 2-Succinyl-6-hydroxy-2,4-cyclohexadiene-1-carboxylate + Pyruvate  (cytosol)

Oxidoreduction of electron transfer metabolites
1. Succinyl-coA reductase (NADPH) (SSCOARy), EC 1.2.1.76
   H+ + NADPH + Succinyl-CoA ⇌ CoA + NADP+ + Succinic semialdehyde  (cytosol)
   Genes: WP_067185520.1

Energy Metabolism
1. Succinate dehydrogenase cytochrome b (SUCD3)
   FADH2 + Ubiquinone → FAD + Ubiquinol  (cytosol)
   Genes: WP_067180441.1

Phosphate and sulfur
1. Sulfite reductase  NADPH2 (SULR_1), EC 1.8.1.2
   4 H+ + 3 NADPH + Sulfite → 3 H2O + Hydrogen sulfide + 3 NADP+  (cytosol)
   Genes: WP_067180281.1 or WP_067186814.1

Cofactor and Prosthetic Group Metabolism
1. Hydrogen peroxide reductase (thioredoxin) (THIORDXi), EC 1.11.1.16
   Hydrogen peroxide + Reduced thioredoxin → 2 H2O + Oxidized thioredoxin  (cytosol)
   Genes: WP_067112728.1 and WP_067181183.1

Thiamine metabolism
1. Thiaminase (TMN), EC 3.5.99.2
   H2O + Thiamin → 4-Amino-5-hydroxymethyl-2-methylpyrimidine + 4-Methyl-5-(2-hydroxyethyl)-thiazole + H+  (cytosol)

Tryptophan metabolism
1. Tryptophan transaminase (TRPTA), EC 2.6.1.27
   2-Oxoglutarate + L-Tryptophan ⇌ L-Glutamate + Indolepyruvate  (cytosol)
   Genes: WP_067186877.1 or WP_082737095.1